Organism: Pseudoalteromonas denitrificans DSM 6059. Proteins placed by automatic annotation (unreviewed entries).

Sub-pathway: ADP-L-glycero-beta-D-manno-heptose from D-glycero-beta-D-manno-heptose 7-phosphate
Step 1 of 4: D-glycero-beta-D-manno-heptose-7-phosphate kinase (EC 2.7.1.167); D-glycero-beta-D-manno-heptose 1-phosphate adenylyltransferase (EC 2.7.7.70). Genes: hldE (SAMN02745724_00068, A0A1I1DVX6)
  D-glycero-beta-D-manno-heptose 7-phosphate + ATP = D-glycero-beta-D-manno-heptose 1,7-bisphosphate + ADP + H(+) [RHEA:27473]
  D-glycero-beta-D-manno-heptose 1-phosphate + ATP + H(+) = ADP-D-glycero-beta-D-manno-heptose + diphosphate [RHEA:27465]

Pathway: ADP-L-glycero-beta-D-manno-heptose biosynthesis (nucleotide-sugar biosynthesis) in Pseudoalteromonas denitrificans DSM 6059.
